Organism: Clostridium acidisoli DSM 12555. Proteins placed by automatic annotation (unreviewed entries).

Sub-pathway: N(2)-acetyl-L-ornithine from L-glutamate
Step 1 of 4: amino-acid N-acetyltransferase (EC 2.3.1.1); glutamate N-acetyltransferase (EC 2.3.1.35). Genes: argJ (SAMN02745134_01090, A0A1W1XAB4)
  L-glutamate + acetyl-CoA = N-acetyl-L-glutamate + CoA + H(+) [RHEA:24292]
  N(2)-acetyl-L-ornithine + L-glutamate = N-acetyl-L-glutamate + L-ornithine [RHEA:15349]
Step 2 of 4: acetylglutamate kinase (EC 2.7.2.8). Genes: argB (SAMN02745134_01092, A0A1W1XA64), argB (SAMN02745134_03768, A0A1W1XYT9)
  N-acetyl-L-glutamate + ATP = N-acetyl-L-glutamyl 5-phosphate + ADP [RHEA:14629]
Step 3 of 4: N-acetyl-gamma-glutamyl-phosphate reductase (EC 1.2.1.38). Genes: argC (SAMN02745134_01091, A0A1W1XAQ2)
  N-acetyl-L-glutamate 5-semialdehyde + phosphate + NADP(+) = N-acetyl-L-glutamyl 5-phosphate + NADPH + H(+) [RHEA:21588]
Step 4 of 4: acetylornithine transaminase (EC 2.6.1.11). Genes: argD (SAMN02745134_01093, A0A1W1XAB8)
  N(2)-acetyl-L-ornithine + 2-oxoglutarate = N-acetyl-L-glutamate 5-semialdehyde + L-glutamate [RHEA:18049]

Sub-pathway: carbamoyl phosphate from bicarbonate
Step 1 of 1: carbamoyl-phosphate synthase (glutamine-hydrolyzing) (EC 6.3.5.5). Genes: carA (SAMN02745134_02279, A0A1W1XLM2)
  hydrogencarbonate + L-glutamine + 2 ATP + H2O = carbamoyl phosphate + L-glutamate + 2 ADP + phosphate + 2 H(+) [RHEA:18633]
  L-glutamine + H2O = L-glutamate + NH4(+) [RHEA:15889]
Step 1 of 1: carbamoyl-phosphate synthase (glutamine-hydrolyzing) (EC 6.3.5.5); carbamoyl-phosphate synthase (ammonia) (EC 6.3.4.16). Genes: carB (SAMN02745134_02280, A0A1W1XL76)
  hydrogencarbonate + L-glutamine + 2 ATP + H2O = carbamoyl phosphate + L-glutamate + 2 ADP + phosphate + 2 H(+) [RHEA:18633]
  hydrogencarbonate + NH4(+) + 2 ATP = carbamoyl phosphate + 2 ADP + phosphate + 2 H(+) [RHEA:18029]

Sub-pathway: L-arginine from L-ornithine and carbamoyl phosphate
Step 2 of 3: argininosuccinate synthase (EC 6.3.4.5). Genes: argG (SAMN02745134_02149, A0A1W1XLK7)
  L-citrulline + L-aspartate + ATP = 2-(N(omega)-L-arginino)succinate + AMP + diphosphate + H(+) [RHEA:10932]
Step 3 of 3: argininosuccinate lyase (EC 4.3.2.1). Genes: argH (SAMN02745134_02150, A0A1W1XLH3)
  2-(N(omega)-L-arginino)succinate = fumarate + L-arginine [RHEA:24020]

Not placed at a step:
Other members. Genes: argR (SAMN02745134_00363, A0A1W1X0M3)

Pathway: L-arginine biosynthesis (amino-acid biosynthesis) in Clostridium acidisoli DSM 12555.
